CDP-diacylglycerol biosynthesis in Thiobacillus denitrificans

Class: Phospholipid metabolism. Proteins placed by automatic annotation (unreviewed entries).

Sub-pathway: CDP-diacylglycerol from sn-glycerol 3-phosphate
Step 3 of 3: phosphatidate cytidylyltransferase (EC 2.7.7.41). Genes: ABW22_14740 (A0A119CUH6)
  a 1,2-diacyl-sn-glycero-3-phosphate + CTP + H(+) = a CDP-1,2-diacyl-sn-glycerol + diphosphate [RHEA:16229]
